A KEGG organism pathway
Organism: Achromobacter pestifer (Prokaryotes > Bacteria > Betaproteobacteria > Achromobacter)
Genes are placed on KEGG's reference pathway by orthology. The organism may not use every step.

Reaction sequence 1:
1) D-Galactonate => 2-Dehydro-3-deoxy-D-galactonate. D-Galactonate <=> 2-Dehydro-3-deoxy-D-galactonate + H2O (R03033, EC 4.2.1.6). Catalysed by galactonate dehydratase: dgoD (FOC84_16330).
2) 2-Dehydro-3-deoxy-D-galactonate => 2-Dehydro-3-deoxy-6-phospho-D-galactonate. ATP + 2-Dehydro-3-deoxy-D-galactonate <=> ADP + 2-Dehydro-3-deoxy-6-phospho-D-galactonate (R03387, EC 2.7.1.58). Catalysed by 2-dehydro-3-deoxygalactonokinase: FOC84_16340.
3) 2-Dehydro-3-deoxy-6-phospho-D-galactonate => D-Glyceraldehyde 3-phosphate. 2-Dehydro-3-deoxy-6-phospho-D-galactonate <=> Pyruvate + D-Glyceraldehyde 3-phosphate (R01064, EC 4.1.2.21). Catalysed by 2-dehydro-3-deoxyphosphogalactonate aldolase: FOC84_16335.
4) D-Glyceraldehyde 3-phosphate => 3-Phospho-D-glyceroyl phosphate. D-Glyceraldehyde 3-phosphate + Orthophosphate + NAD+ <=> 3-Phospho-D-glyceroyl phosphate + NADH + H+ (R01061, EC 1.2.1.12). Catalysed by glyceraldehyde 3-phosphate dehydrogenase (phosphorylating): gap (FOC84_20405).
5) 3-Phospho-D-glyceroyl phosphate => 3-Phospho-D-glycerate. ATP + 3-Phospho-D-glycerate <=> ADP + 3-Phospho-D-glyceroyl phosphate (R01512, EC 2.7.2.3). Catalysed by phosphoglycerate kinase: FOC84_20410.

Reaction sequence 2 (genes listed for only part of it):
1) D-Galactose <=> alpha-D-Galactose (R10619, EC 5.1.3.3). Catalysed by aldose 1-epimerase: FOC84_22885.
2) alpha-D-Galactose => alpha-D-Galactose 1-phosphate. Reaction R01092. No gene is listed for this step.
3) alpha-D-Galactose 1-phosphate + UDP-glucose <=> UDP-alpha-D-galactose + D-Glucose 1-phosphate. Reaction R00955. No gene is listed for this step.
4) UDP-alpha-D-galactose <=> UDP-glucose. UDP-glucose <=> UDP-alpha-D-galactose (R00291, EC 5.1.3.2). Catalysed by UDP-glucose 4-epimerase: galE (FOC84_23490).

Further reactions:
- D-Glucose 1-phosphate <=> UDP-glucose. UTP + D-Glucose 1-phosphate <=> Diphosphate + UDP-glucose (R00289, EC 2.7.7.9). Catalysed by UTP--glucose-1-phosphate uridylyltransferase: galU (FOC84_07365).
- D-Glucose 1-phosphate <=> alpha-D-Glucose 6-phosphate (R00959, EC 5.4.2.2). Catalysed by phosphomannomutase / phosphoglucomutase: FOC84_17755, FOC84_23480.

The pathway described above: Galactose metabolism - Achromobacter pestifer
KEGG pathway apes00052
Class: Metabolism > Carbohydrate metabolism

Modules complete in this genome:
- Galactonate degradation, De Ley-Doudoroff pathway, galactonate => glycerate-3P (M00552)
